Pathway: Citrate cycle (TCA cycle) - Sulfuriferula plumbiphila
KEGG pathway splb00020
Organism: Sulfuriferula plumbiphila (Prokaryotes > Bacteria > Betaproteobacteria > Sulfuriferula)
Projected from a reference pathway through KEGG orthologs, so not all of it need apply to this organism.
Class: Metabolism > Carbohydrate metabolism

The citrate cycle (TCA cycle, Krebs cycle) is an important aerobic pathway for the final steps of the oxidation of carbohydrates and fatty acids. The cycle starts with acetyl-CoA, the activated form of acetate, derived from glycolysis and pyruvate oxidation for carbohydrates and from beta oxidation of fatty acids. The two-carbon acetyl group in acetyl-CoA is transferred to the four-carbon compound of oxaloacetate to form the six-carbon compound of citrate. In a series of reactions two carbons in citrate are oxidized to CO2 and the reaction pathway supplies NADH for use in the oxidative phosphorylation and other metabolic processes. The pathway also supplies important precursor metabolites including 2-oxoglutarate. At the end of the cycle the remaining four-carbon part is transformed back to oxaloacetate. According to the genome sequence data, many organisms seem to lack genes for the full cycle, but contain genes for specific segments.

## Citrate cycle, first carbon oxidation, oxaloacetate => 2-oxoglutarate (module M00010, complete in this genome)
(1) Oxaloacetate + Acetyl-CoA <=> Citrate. Citrate + CoA <=> Acetyl-CoA + H2O + Oxaloacetate (R00351, EC 2.3.3.1). Catalysed by citrate synthase: gltA (SFPGR_12170).
(2) Citrate <=> Isocitrate. Citrate <=> cis-Aconitate + H2O (R01325, EC 4.2.1.3). Catalysed by aconitate hydratase: SFPGR_11990. Then: Isocitrate <=> cis-Aconitate + H2O (R01900, EC 4.2.1.3). Catalysed by aconitate hydratase: SFPGR_11990. Alternatively: Citrate <=> Isocitrate (R01324, EC 4.2.1.3). Catalysed by aconitate hydratase: SFPGR_11990.
(3) Isocitrate => 2-Oxoglutarate. Isocitrate + NADP+ <=> Oxalosuccinate + NADPH + H+ (R01899, EC 1.1.1.42). Catalysed by isocitrate dehydrogenase: icd (SFPGR_23730). Then: Oxalosuccinate <=> 2-Oxoglutarate + CO2 (R00268, EC 1.1.1.42). Catalysed by isocitrate dehydrogenase: icd. Alternatively: Isocitrate + NADP+ <=> 2-Oxoglutarate + CO2 + NADPH + H+ (R00267, EC 1.1.1.42). Catalysed by isocitrate dehydrogenase: icd.

## Citrate cycle (TCA cycle, Krebs cycle) (module M00009, partly present)
(1) Acetyl-CoA + Oxaloacetate <=> Citrate. Reaction R00351 (gltA), as in step 1 of module M00010.
(2) Citrate <=> Isocitrate. Reaction R01325 (SFPGR_11990), as in step 2 of module M00010. Then: Reaction R01900 (SFPGR_11990), as in step 2 of module M00010. Alternatively: Reaction R01324 (SFPGR_11990), as in step 2 of module M00010.
(3) Isocitrate => 2-Oxoglutarate. Reaction R01899 (icd), as in step 3 of module M00010. Then: Reaction R00268 (icd), as in step 3 of module M00010. Alternatively: Reaction R00267 (icd), as in step 3 of module M00010.
(4) 2-Oxoglutarate + Enzyme N6-(lipoyl)lysine => [Dihydrolipoyllysine-residue succinyltransferase] S-succinyldihydrolipoyllysine. 2-Oxoglutarate + Thiamin diphosphate <=> 3-Carboxy-1-hydroxypropyl-ThPP + CO2 (R00621, EC 1.2.4.2). Catalysed by 2-oxoglutarate dehydrogenase E1 component: odhA (SFPGR_12180). Then: 3-Carboxy-1-hydroxypropyl-ThPP + Enzyme N6-(lipoyl)lysine <=> [Dihydrolipoyllysine-residue succinyltransferase] S-succinyldihydrolipoyllysine + Thiamin diphosphate (R03316, EC 1.2.4.2). Catalysed by 2-oxoglutarate dehydrogenase E1 component: odhA. Alternatively: 2-Oxoglutarate + Enzyme N6-(lipoyl)lysine <=> [Dihydrolipoyllysine-residue succinyltransferase] S-succinyldihydrolipoyllysine + CO2 (R01700, EC 1.2.4.2). Catalysed by 2-oxoglutarate dehydrogenase E1 component: odhA.
(5) [Dihydrolipoyllysine-residue succinyltransferase] S-succinyldihydrolipoyllysine <=> Succinyl-CoA + Enzyme N6-(dihydrolipoyl)lysine. Succinyl-CoA + Enzyme N6-(dihydrolipoyl)lysine <=> CoA + [Dihydrolipoyllysine-residue succinyltransferase] S-succinyldihydrolipoyllysine (R02570, EC 2.3.1.61). Catalysed by 2-oxoglutarate dehydrogenase E2 component (dihydrolipoamide succinyltransferase): sucB (SFPGR_12190).
(6) Enzyme N6-(dihydrolipoyl)lysine <=> Enzyme N6-(lipoyl)lysine. Enzyme N6-(dihydrolipoyl)lysine + NAD+ <=> Enzyme N6-(lipoyl)lysine + NADH + H+ (R07618, EC 1.8.1.4). Catalysed by dihydrolipoyl dehydrogenase: SFPGR_15360, SFPGR_16480, lpdA (SFPGR_02170).
(7) Succinyl-CoA <=> Succinate. ATP + Succinate + CoA <=> ADP + Orthophosphate + Succinyl-CoA (R00405, EC 6.2.1.5). Catalysed by succinyl-CoA synthetase alpha subunit: sucD (SFPGR_13400); succinyl-CoA synthetase beta subunit: sucC (SFPGR_13390).
(8) Succinate <=> Fumarate. Quinone + Succinate <=> Hydroquinone + Fumarate (R02164, EC 1.3.5.1). Catalysed by succinate dehydrogenase flavoprotein subunit: sdhA (SFPGR_12140); succinate dehydrogenase iron-sulfur subunit: sdhB (SFPGR_12150); succinate dehydrogenase cytochrome b subunit: SFPGR_12120; succinate dehydrogenase membrane anchor subunit: sdhD (SFPGR_12130).
(9) Fumarate <=> (S)-Malate. Reaction R01082. No gene is listed for this step.
(10) (S)-Malate => Oxaloacetate. Reaction R00342 or R00361. No gene is listed for this step.

## Further reactions
Pyruvate + Thiamin diphosphate => 2-(alpha-Hydroxyethyl)thiamine diphosphate. Pyruvate + Thiamin diphosphate <=> 2-(alpha-Hydroxyethyl)thiamine diphosphate + CO2 (R00014, EC 1.2.4.1). Catalysed by pyruvate dehydrogenase E1 component subunit alpha: pdhA (SFPGR_15380); pyruvate dehydrogenase E1 component subunit beta: SFPGR_15370.
2-(alpha-Hydroxyethyl)thiamine diphosphate + Enzyme N6-(lipoyl)lysine <=> [Dihydrolipoyllysine-residue acetyltransferase] S-acetyldihydrolipoyllysine + Thiamin diphosphate (R03270, EC 1.2.4.1). Catalysed by pyruvate dehydrogenase E1 component subunit alpha: pdhA; pyruvate dehydrogenase E1 component subunit beta: SFPGR_15370.
Pyruvate => Oxaloacetate. ATP + Pyruvate + HCO3- <=> ADP + Orthophosphate + Oxaloacetate (R00344, EC 6.4.1.1). Catalysed by pyruvate carboxylase subunit A: SFPGR_22780; pyruvate carboxylase subunit B: SFPGR_22790.

## Modules complete in this genome
Citrate cycle, first carbon oxidation, oxaloacetate => 2-oxoglutarate (M00010)
